L-phenylalanine biosynthesis in Dethiosulfatarculus sandiegensis

Class: Amino-acid biosynthesis. Proteins placed by automatic annotation (unreviewed entries).

Sub-pathway: phenylpyruvate from prephenate
Step 1 of 1: prephenate dehydratase (EC 4.2.1.51). Genes: pheA (X474_09005, A0A0D2GGV4), X474_15770 (A0A0D2JBD7)
  prephenate + H(+) = 3-phenylpyruvate + CO2 + H2O [RHEA:21648]
Step 1 of 1: prephenate dehydratase (EC 4.2.1.51); chorismate mutase (EC 5.4.99.5). Genes: X474_17405 (A0A0D2JAP2)
  prephenate + H(+) = 3-phenylpyruvate + CO2 + H2O [RHEA:21648]
  chorismate = prephenate [RHEA:13897]
